Glycerophospholipid metabolism in Salirhabdus euzebyi

Class: Membrane lipid metabolism. Proteins placed by automatic annotation (unreviewed entries).

Member: glycerol-3-phosphate dehydrogenase [NAD(P)(+)] (EC 1.1.1.94); glycerol-3-phosphate dehydrogenase (NAD(+)) (EC 1.1.1.8). Genes: gpsA (HNQ94_000640, A0A841Q252)
  sn-glycerol 3-phosphate + NAD(+) = dihydroxyacetone phosphate + NADH + H(+) [RHEA:11092]
  sn-glycerol 3-phosphate + NADP(+) = dihydroxyacetone phosphate + NADPH + H(+) [RHEA:11096]
Member: heptaprenylglyceryl phosphate synthase (EC 2.5.1.n9). Genes: pcrB (HNQ94_003384, A0A841Q945)
  sn-glycerol 1-phosphate + all-trans-heptaprenyl diphosphate = 3-heptaprenyl-sn-glycero-1-phosphate + diphosphate [RHEA:33495]
